# Phytohormone action > strigolactone > biosynthesis > carotenoid isomerase (DWARF27)

Organism: Durio zibethinus
Source: MapMan bin assignment (PLAZA 5.0)

Genes assigned to this bin (1):
- Duzib138G0824

Identifier: 11.9.1.1
Parent bin: Phytohormone action > strigolactone > biosynthesis
